One subsystem of AGORA2 Comamonas testosteroni CNB 2, a genome-scale metabolic model of Comamonas testosteroni CNB 2, version 2.01: 4 reactions and 2 genes.

reaction | equation | compartment | EC | gene rule | PMID
nitric oxide dioxygenase | NADH + 2 Nitric oxide + 2 O2 => H+ + NAD+ + 2 Nitrate | cytosol | 1.14.12.17 | 688245.4.4627_87.peg | -
nitrate reductase NADH | H+ + NADH + Nitrate => H2O + NAD+ + Nitrite | cytosol | 1.7.1.1 | 688245.4.716_34.peg | -
nitrate reductase NADPH | H+ + NADPH + Nitrate => H2O + NADP+ + Nitrite | cytosol | 1.7.1.3 | 688245.4.716_34.peg | -
nitric oxide dioxygenase | NADPH + 2 Nitric oxide + 2 O2 => H+ + NADP+ + 2 Nitrate | cytosol | 1.14.12.17 | 688245.4.4627_87.peg | -

Genes: 688245.4.4627_87.peg, 688245.4.716_34.peg

Subsystem: Nitrogen metabolism